Peroxisome - Variibacter gotjawalensis
KEGG pathway vgo04146
Organism: Variibacter gotjawalensis (Prokaryotes > Bacteria > Alphaproteobacteria > Variibacter)
Projected from a reference pathway through KEGG orthologs, so not all of it need apply to this organism.
Class: Cellular Processes > Transport and catabolism

## Genes
- fldA_1 (GJW-30_1_00573): E-cinnamoyl-CoA:R-phenyllactate CoA transferase [K01796; EC 5.1.99.4]
- frc_12 (GJW-30_1_03180): formyl-coenzyme A transferase [K01796; EC 5.1.99.4]
- fadD_2 (GJW-30_1_00154): long-chain-fatty-acid--CoA ligase [K01897; EC 6.2.1.3]
- GJW-30_1_01066: long-chain-fatty-acid--CoA ligase FadD15 [K01897; EC 6.2.1.3]
- lcfB_3 (GJW-30_1_01343): long-chain-fatty-acid--CoA ligase [K01897; EC 6.2.1.3]
- baiB_1 (GJW-30_1_02403): bile acid-coenzyme A ligase [K01897; EC 6.2.1.3]
- GJW-30_1_02496: long-chain-fatty-acid--CoA ligase FadD15 [K01897; EC 6.2.1.3]
- fadD_3 (GJW-30_1_03928): long-chain-fatty-acid--CoA ligase [K01897; EC 6.2.1.3]
- GJW-30_1_03932: long-chain-fatty-acid--CoA ligase FadD15 [K01897; EC 6.2.1.3]
- lcfB_5 (GJW-30_1_04054): long-chain-fatty-acid--CoA ligase [K01897; EC 6.2.1.3]
- nudC_1 (GJW-30_1_00421): NADH pyrophosphatase [K03426; EC 3.6.1.22]
- GJW-30_1_00608: malonyl-CoA decarboxylase MCD [K01578; EC 4.1.1.9]
- GJW-30_1_01042: soluble hydrogenase 42 kDa subunit [K00830; EC 2.6.1.44, 2.6.1.45, 2.6.1.51]
- GJW-30_1_02347: soluble hydrogenase 42 kDa subunit [K00830; EC 2.6.1.44, 2.6.1.45, 2.6.1.51]
- icd_2 (GJW-30_1_02287): isocitrate dehydrogenase [NADP] [K00031; EC 1.1.1.42]
- yngG (GJW-30_1_02167): hydroxymethylglutaryl-CoA lyase YngG [K01640; EC 4.1.3.4]
- srpA (GJW-30_1_00436): catalase-related peroxidase precursor [K03781; EC 1.11.1.6]
- katE (GJW-30_1_02073): catalase C [K03781; EC 1.11.1.6]
- sodA1 (GJW-30_1_03473): superoxide dismutase [Mn] 1 precursor [K04564; EC 1.15.1.1]
- sodB (GJW-30_1_03827): superoxide dismutase [Mn] [K04564; EC 1.15.1.1]
